Organism: Parolsenella catena. Proteins placed by automatic annotation (unreviewed entries).

Sub-pathway: XMP from xanthine
Step 1 of 1: xanthine phosphoribosyltransferase (EC 2.4.2.22). Genes: xpt (Pcatena_02610, A0A3G9K6K2)
  XMP + diphosphate = xanthine + 5-phospho-alpha-D-ribose 1-diphosphate [RHEA:10800]

Pathway: XMP biosynthesis via salvage pathway (purine metabolism) in Parolsenella catena.
